Glycolysis / Gluconeogenesis in Loktanella koreensis DSM 17925
Subsystem of EMBL GEMs Loktanella koreensis DSM 17925, a genome-scale metabolic model of Loktanella koreensis DSM 17925. It holds 20 reactions and 27 genes.
The model file names no subsystems; reactions are grouped by the subsystem or pathway that their identifiers have in BiGG, VMH, KEGG or MetaCyc, so a group may be only a fragment of its pathway.

1. Enolase, EC 4.2.1.11
   D-Glycerate 2-phosphate <-> H2O + Phosphoenolpyruvate  (cytosol)
   Genes: WP_089991623.1

2. Pyruvate kinase, EC 2.7.1.40
   ADP + H+ + Phosphoenolpyruvate -> ATP + Pyruvate  (cytosol)
   Genes: WP_089990501.1 or WP_089997072.1

3. Phosphoenolpyruvate synthase, EC 2.7.9.2
   ATP + H2O + Pyruvate -> AMP + 2 H+ + Phosphoenolpyruvate + Phosphate  (cytosol)
   Genes: WP_089992170.1

4. Fructose-bisphosphate aldolase, EC 4.1.2.13
   D-Fructose 1,6-bisphosphate <-> Dihydroxyacetone phosphate + Glyceraldehyde 3-phosphate  (cytosol)
   Genes: WP_089990558.1 or WP_089993545.1

5. Triose-phosphate isomerase, EC 5.3.1.1
   Dihydroxyacetone phosphate <-> Glyceraldehyde 3-phosphate  (cytosol)
   Genes: WP_089990566.1 or WP_089991878.1

6. Glyceraldehyde-3-phosphate dehydrogenase, EC 1.2.1.59
   Glyceraldehyde 3-phosphate + NAD+ + Phosphate <-> 3-Phospho-D-glyceroyl phosphate + H+ + NADH  (cytosol)
   Genes: WP_089991757.1 or WP_089991760.1

7. Glyceraldehyde-3-phosphate dehydrogenase (NAD(P)+) (phosphorylating), EC 1.2.1.59
   3-Phospho-D-glyceroyl phosphate + H+ + NADPH -> Glyceraldehyde 3-phosphate + NADP+ + Phosphate  (cytosol)
   Genes: WP_089991757.1

8. Phosphoglycerate kinase, EC 2.7.2.3
   3-Phospho-D-glycerate + ATP <-> 3-Phospho-D-glyceroyl phosphate + ADP  (cytosol)
   Genes: WP_089990566.1

9. Fructose-bisphosphatase, EC 3.1.3.11
   D-Fructose 1,6-bisphosphate + H2O -> D-Fructose 6-phosphate + Phosphate  (cytosol)
   Genes: WP_089989861.1

10. Glucose 6 phosphate isomerase, EC 5.3.1.9
   Beta D glucose 6 phosphate <-> D-Fructose 6-phosphate  (cytosol)

11. Glucose-6-phosphate isomerase, EC 5.3.1.9
   D-Glucose 6-phosphate <-> D-Fructose 6-phosphate  (cytosol)
   Genes: WP_089991529.1

12. Glycine-cleavage complex, EC 1.8.1.4
   NAD+ + Dihydrolipolprotein -> H+ + NADH + Lipoylprotein  (cytosol)
   Genes: WP_089997317.1

13. Hexokinase (D-glucose:ATP), EC 2.7.1.2
   ATP + D-Glucose -> ADP + D-Glucose 6-phosphate + H+  (cytosol)
   Genes: WP_089991499.1 or WP_089992144.1 or WP_089994101.1

14. PEPCK re, EC 4.1.1.32
   GTP + Oxaloacetate -> CO2 + GDP + Phosphoenolpyruvate  (cytosol)
   Genes: WP_089997120.1

15. Phosphoglycerate mutase, EC 5.4.2.12
   D-Glycerate 2-phosphate <-> 3-Phospho-D-glycerate  (cytosol)
   Genes: WP_089989945.1 or WP_089991852.1 or WP_089997049.1 or WP_089997304.1

16. 1,4-alpha-glucan branching enzyme (glycogen -> bglycogen), EC 2.4.1.18
   Glycogen -> Branching glycogen  (cytosol)
   Genes: WP_089993779.1

17. Glycogen debranching enzyme (bglycogen -> glycogen), EC 2.4.1.18
   Branching glycogen -> Glycogen  (cytosol)
   Genes: WP_089994829.1

18. Glycogen phosphorylase
   Glycogen + Phosphate -> D-Glucose 1-phosphate  (cytosol)
   Genes: WP_089993779.1

19. Glucose-1-phosphate adenylyltransferase, EC 2.7.7.27
   ATP + D-Glucose 1-phosphate + H+ -> ADPglucose + Diphosphate  (cytosol)
   Genes: WP_089993776.1 or WP_089996368.1

20. Glycogen synthase (ADPGlc), EC 2.4.1.21
   ADPglucose -> ADP + Glycogen + H+  (cytosol)
   Genes: WP_089993774.1 or WP_089996862.1

Genes: WP_089991623.1, WP_089990558.1, WP_089993545.1, WP_089989861.1, WP_089991757.1, WP_089991760.1, WP_089997317.1, WP_089993779.1, WP_089993774.1, WP_089996862.1, WP_089994829.1, WP_089993776.1, WP_089996368.1, WP_089991499.1, WP_089992144.1, WP_089994101.1, WP_089997120.1, WP_089991529.1, WP_089990566.1, WP_089989945.1, WP_089991852.1, WP_089997049.1, WP_089997304.1, WP_089992170.1, WP_089990501.1, WP_089997072.1, WP_089991878.1